Glutathione biosynthesis in Agrocybe pediades

Class: Sulfur metabolism. Proteins placed by automatic annotation (unreviewed entries).

Sub-pathway: glutathione from L-cysteine and L-glutamate
Step 1 of 2: glutamate--cysteine ligase (EC 6.3.2.2). Genes: D9613_000487 (A0A8H4R348)
  L-cysteine + L-glutamate + ATP = gamma-L-glutamyl-L-cysteine + ADP + phosphate + H(+) [RHEA:13285]
Step 2 of 2: glutathione synthase (EC 6.3.2.3). Genes: D9613_005773 (A0A8H4QTG8)
  gamma-L-glutamyl-L-cysteine + glycine + ATP = glutathione + ADP + phosphate + H(+) [RHEA:13557]
